Lipid IV(A) biosynthesis in Telmatospirillum siberiense

Class: Glycolipid biosynthesis. Proteins placed by automatic annotation (unreviewed entries).

Sub-pathway: lipid IV(A) from (3R)-3-hydroxytetradecanoyl-[acyl-carrier-protein] and UDP-N-acetyl-alpha-D-glucosamine
Step 1 of 6: acyl-[acyl-carrier-protein]--UDP-N-acetylglucosamine O-acyltransferase (EC 2.3.1.129). Genes: lpxA (CWS72_04265, A0A2N3PZF2)
  a (3R)-hydroxyacyl-[ACP] + UDP-N-acetyl-alpha-D-glucosamine = a UDP-3-O-[(3R)-3-hydroxyacyl]-N-acetyl-alpha-D-glucosamine + holo-[ACP] [RHEA:67812]
Step 2 of 6: UDP-3-O-acyl-N-acetylglucosamine deacetylase (EC 3.5.1.108). Genes: lpxC (CWS72_20410, A0A2N3PQK8)
  a UDP-3-O-[(3R)-3-hydroxyacyl]-N-acetyl-alpha-D-glucosamine + H2O = a UDP-3-O-[(3R)-3-hydroxyacyl]-alpha-D-glucosamine + acetate [RHEA:67816]
Step 6 of 6: tetraacyldisaccharide 4'-kinase (EC 2.7.1.130). Genes: lpxK (CWS72_23860, A0A2N3PNS8)
  a lipid A disaccharide + ATP = a lipid IVA + ADP + H(+) [RHEA:67840]
